EMBL GEMs Novosphingobium tardaugens NBRC 16725: Inorganic Ion Transport and Metabolism
Organism: Novosphingobium tardaugens NBRC 16725
44 reactions and 31 genes.
The model file names no subsystems; reactions are grouped by the subsystem or pathway that their identifiers have in BiGG, VMH, KEGG or MetaCyc, so a group may be only a fragment of its pathway.

1. Arsenate reductase, EC 1.20.4.1
   Arsenate + 2 Reduced glutathione -> Arsenite + Oxidized glutathione + H2O  (cytosol)
   Genes: WP_021690229.1

2. Calcium / sodium antiporter (1:1)
   Calcium [cytosol] + Sodium [periplasm] <-> Sodium [cytosol] + Calcium [periplasm]
   Genes: WP_021246220.1

3. Chloride transport out via proton antiport (2:1) (periplasm)
   H+ [cytosol] + 2 Chloride [periplasm] -> 2 Chloride [cytosol] + H+ [periplasm]

4. Cobalt (Co+2) ABC transporter (periplasm)
   ATP [cytosol] + Co2+ [cytosol] + H2O [cytosol] -> ADP [cytosol] + H+ [cytosol] + Phosphate [cytosol] + Co2+ [periplasm]
   Genes: WP_021689733.1

5. Cobalt (Co+2) transport out via proton antiport (periplasm)
   Co2+ [cytosol] + H+ [periplasm] -> H+ [cytosol] + Co2+ [periplasm]
   Genes: WP_021689891.1 or WP_021690290.1

6. Cuprous Oxidase (Cu+1), EC 1.16.3
   4 Cu+ + 4 H+ + O2 -> 4 Cu2+ + 2 H2O  (periplasm)
   Genes: WP_021688320.1

7. Copper (Cu+2) ABC transporter (periplasm), EC 3.6.3.4
   ATP [cytosol] + Cu2+ [cytosol] + H2O [cytosol] -> ADP [cytosol] + H+ [cytosol] + Phosphate [cytosol] + Cu2+ [periplasm]
   Genes: WP_021689733.1

8. FMNH2-dependent monooxygenase, EC 1.14.14.5
   Reduced FMN + Isethionic acid + O2 -> FMN + Glycolaldehyde + H+ + H2O + Sulfite  (cytosol)
   Genes: WP_021688789.1 or WP_084620157.1

9. FMNH2-dependent monooxygenase (methanesulfonate), EC 1.14.14.5
   Reduced FMN + Methanesulfonate + O2 -> Formaldehyde + FMN + H+ + H2O + Sulfite  (cytosol)
   Genes: WP_021688789.1 or WP_084620157.1

10. FMNH2-dependent monooxygenase (ethanesulfonate)
   Ethanesulfonate + Reduced FMN + O2 -> Acetaldehyde + FMN + H+ + H2O + Sulfite  (cytosol)
   Genes: WP_021688789.1 or WP_084620157.1

11. FMNH2-dependent monooxygenase (butanesulfonate), EC 1.14.14.5
   Butanesulfonate + Reduced FMN + O2 -> Butanal + FMN + H+ + H2O + Sulfite  (cytosol)
   Genes: WP_084620157.1

12. FMNH2-dependent monooxygenase (sulfoacetate)
   Reduced FMN + O2 + Sulfoacetate -> FMN + Glyoxylate + H+ + H2O + Sulfite  (cytosol)
   Genes: WP_084620157.1

13. Fe-enterobactin transport via ABC system (periplasm), EC 3.6.3.34
   ATP [cytosol] + H2O [cytosol] + Fe-enterobactin [periplasm] -> ADP [cytosol] + Fe-enterobactin [cytosol] + H+ [cytosol] + Phosphate [cytosol]

14. Fe-enterobactin reduction (Fe(III)-unloading)
   FADH2 + 2 Fe-enterobactin -> 2 Enterochelin + FAD + 2 Fe2+ + 2 H+  (cytosol)

15. Iron (Fe+2) transport out via proton antiport (periplasm)
   Fe2+ [cytosol] + H+ [periplasm] -> H+ [cytosol] + Fe2+ [periplasm]
   Genes: WP_021689891.1

16. Iron (II) transport via ABC system (periplasm)
   ATP [cytosol] + H2O [cytosol] + Fe2+ [periplasm] -> ADP [cytosol] + Fe2+ [cytosol] + H+ [cytosol] + Phosphate [cytosol]
   Genes: WP_021690398.1 or WP_084620136.1

17. Ferroxidase, EC 1.16.3.1
   4 Fe2+ + 4 H+ + O2 -> 4 Fe3+ + 2 H2O  (periplasm)
   Genes: WP_021688320.1

18. Enterochelin transport (secretion periplasm)
   Enterochelin [periplasm] + H+ [periplasm] -> H+ [cytosol] + Enterochelin [extracellular space]
   Genes: WP_021690627.1

19. Mercury (Hg+2) ABC transporter (periplasm)
   ATP [cytosol] + H2O [cytosol] + Hg2+ [cytosol] -> ADP [cytosol] + H+ [cytosol] + Phosphate [cytosol] + Hg2+ [periplasm]
   Genes: WP_021689733.1

20. Mercury (Hg+2) transport out via proton antiport (periplasm)
   Hg2+ [cytosol] + H+ [periplasm] -> H+ [cytosol] + Hg2+ [periplasm]
   Genes: WP_021689891.1

21. Magnesium (Mg+2) ABC transporter (ubtake, periplasm), EC 3.6.3.2
   ATP [cytosol] + H2O [cytosol] + Magnesium [periplasm] -> ADP [cytosol] + H+ [cytosol] + Magnesium [cytosol] + Phosphate [cytosol]
   Genes: WP_021688966.1 or WP_021691715.1

22. Manganese (Mn+2) transport out via proton antiport (periplasm)
   Mn2+ [cytosol] + H+ [periplasm] -> H+ [cytosol] + Mn2+ [periplasm]
   Genes: WP_021689891.1 or WP_021690290.1

23. Molybdate transport via ABC system (periplasm), EC 3.6.3.29
   ATP [cytosol] + H2O [cytosol] + Molybdate [periplasm] -> ADP [cytosol] + H+ [cytosol] + Molybdate [cytosol] + Phosphate [cytosol]
   Genes: (WP_021689183.1 and WP_021689184.1 and WP_040715021.1) or (WP_021688344.1 and WP_021688345.1 and WP_021688346.1 and WP_021688347.1)

24. Sodium proton antiporter (H:NA is 2) (periplasm)
   Sodium [cytosol] + 2 H+ [periplasm] -> 2 H+ [cytosol] + Sodium [periplasm]
   Genes: WP_021690302.1 or WP_052023652.1

25. Ammonia reversible transport (periplasm)
   Ammonium [periplasm] <-> Ammonium [cytosol]
   Genes: WP_040715317.1 (can also be spontaneous)

26. Nickle (Ni+2) ABC transporter (periplasm), EC 3.6.3.24
   ATP [cytosol] + H2O [cytosol] + Nickel [cytosol] -> ADP [cytosol] + H+ [cytosol] + Phosphate [cytosol] + Nickel [periplasm]
   Genes: WP_021689733.1

27. Nickle (Ni+2) transport out via proton antiport (periplasm)
   Nickel [cytosol] + H+ [periplasm] -> H+ [cytosol] + Nickel [periplasm]
   Genes: WP_021689891.1 or WP_021690290.1

28. Nitrate transport in via nitrite antiport (periplasm)
   Nitrite [cytosol] + Nitrate [periplasm] -> Nitrate [cytosol] + Nitrite [periplasm]

29. O2 transport via diffusion (periplasm)
   O2 [periplasm] <-> O2 [cytosol]
   Genes: none (spontaneous)

30. Phosphate reversible transport via symport (periplasm)
   H+ [periplasm] + Phosphate [periplasm] <-> H+ [cytosol] + Phosphate [cytosol]
   Genes: WP_021689426.1

31. Salmochelin S4 Fe III transport via ABC system periplasm
   ATP [cytosol] + H2O [cytosol] + Salmochelin-S4-Fe-III [periplasm] -> ADP [cytosol] + H+ [cytosol] + Phosphate [cytosol] + Salmochelin-S4-Fe-III [cytosol]

32. Salmochelin S4 Fe III reduction Fe III unloading
   FADH2 + 2 Salmochelin-S4-Fe-III -> FAD + 2 Fe2+ + 2 H+ + 2 Salmochelin-S4  (cytosol)

33. Salmochelin S4 transport secretion periplasm
   H+ [periplasm] + Salmochelin-S4 [periplasm] -> H+ [cytosol] + Salmochelin-S4 [extracellular space]

34. Sulfate transport via ABC system (periplasm), EC 3.6.3.25
   ATP [cytosol] + H2O [cytosol] + Sulfate [periplasm] -> ADP [cytosol] + H+ [cytosol] + Phosphate [cytosol] + Sulfate [cytosol]
   Genes: (WP_021689183.1 and WP_021689184.1 and WP_040715021.1) or (WP_021688344.1 and WP_021688345.1 and WP_021688346.1 and WP_021688347.1)

35. Thiosulfate transport via ABC system (periplasm), EC 3.6.3.25
   ATP [cytosol] + H2O [cytosol] + Thiosulfate [periplasm] -> ADP [cytosol] + H+ [cytosol] + Phosphate [cytosol] + Thiosulfate [cytosol]
   Genes: WP_021688344.1 and WP_021688345.1 and WP_021688346.1 and WP_021688347.1

36. Cadmium (Cd+2) ABC transporter (periplasm), EC 3.6.3.46
   ATP [cytosol] + Cadmium [cytosol] + H2O [cytosol] -> ADP [cytosol] + H+ [cytosol] + Phosphate [cytosol] + Cadmium [periplasm]
   Genes: WP_021689733.1

37. Cadmium (+2) transport in via permease (no H+)
   Cadmium [periplasm] -> Cadmium [cytosol]

38. Cadmium (Cd+2) transport out via proton antiport (periplasm)
   Cadmium [cytosol] + H+ [periplasm] -> H+ [cytosol] + Cadmium [periplasm]
   Genes: WP_021689891.1 or WP_021690290.1

39. Potassium ABC transporter (periplasm), EC 3.6.3.12
   ATP [cytosol] + H2O [cytosol] + Potassium [periplasm] -> ADP [cytosol] + H+ [cytosol] + Potassium [cytosol] + Phosphate [cytosol]
   Genes: WP_021688492.1 and WP_021688493.1 and WP_021688494.1

40. Potassium transport out via proton antiport (periplasm)
   Potassium [cytosol] + H+ [periplasm] -> H+ [cytosol] + Potassium [periplasm]
   Genes: WP_021688329.1 or WP_021690258.1 or WP_040715926.1

41. Potassium transport in via proton symport (periplasm)
   H+ [periplasm] + Potassium [periplasm] -> H+ [cytosol] + Potassium [cytosol]
   Genes: WP_021688465.1

42. Zinc (Zn+2) ABC transporter, efflux (periplasm), EC 3.6.3.5
   ATP [cytosol] + H2O [cytosol] + Zinc [cytosol] -> ADP [cytosol] + H+ [cytosol] + Phosphate [cytosol] + Zinc [periplasm]
   Genes: WP_021689733.1

43. Zinc transport in via permease (no H+)
   Zinc [periplasm] -> Zinc [cytosol]

44. Zinc (Zn+2) transport out via proton antiport (periplasm)
   Zinc [cytosol] + H+ [periplasm] -> H+ [cytosol] + Zinc [periplasm]
   Genes: WP_021689891.1 or WP_021690290.1

Genes: WP_021690229.1, WP_021246220.1, WP_021689733.1, WP_021689891.1, WP_021690290.1, WP_021688320.1, WP_021688789.1, WP_084620157.1, WP_021690398.1, WP_084620136.1, WP_021690627.1, WP_021688492.1, WP_021688493.1, WP_021688494.1, WP_021688465.1, WP_021688329.1, WP_021690258.1, WP_040715926.1, WP_021688966.1, WP_021691715.1, WP_021689183.1, WP_021689184.1, WP_040715021.1, WP_021688344.1, WP_021688345.1, WP_021688346.1, WP_021688347.1, WP_021690302.1, WP_052023652.1, WP_040715317.1, WP_021689426.1